EMBL GEMs Desulfobacterium vacuolatum DSM 3385: Inorganic Ion Transport and Metabolism
Organism: Desulfobacterium vacuolatum DSM 3385
22 reactions and 16 genes.
The model file names no subsystems; reactions are grouped by the subsystem or pathway that their identifiers have in BiGG, VMH, KEGG or MetaCyc, so a group may be only a fragment of its pathway.

reaction | equation | compartment | EC | gene rule | PMID
Calcium / sodium antiporter (1:1) | Calcium [cytosol] + Sodium [periplasm] <=> Sodium [cytosol] + Calcium [periplasm] | several | - | WP_084066790.1 | -
Cadmium (+2) transport in via permease (no H+) | Cadmium [periplasm] => Cadmium [cytosol] | several | - | WP_084071426.1 | -
Chloride transport out via proton antiport (2:1) (periplasm) | H+ [cytosol] + 2 Chloride [periplasm] => 2 Chloride [cytosol] + H+ [periplasm] | several | - | WP_084066892.1 | -
Cobalt transport in via permease (no H+) | Co2+ [periplasm] => Co2+ [cytosol] | several | - | WP_084071426.1 | -
Copper transport in via permease (no H+) | Cu2+ [periplasm] => Cu2+ [cytosol] | several | - | WP_084071426.1 | -
Iron (II) transport via ABC system (periplasm) | ATP [cytosol] + H2O [cytosol] + Fe2+ [periplasm] => ADP [cytosol] + Fe2+ [cytosol] + H+ [cytosol] + Phosphate [cytosol] | several | - | WP_084070134.1 or WP_084070146.1 or WP_084070998.1 | -
Iron (+2) transport in via permease (no H+) | Fe2+ [periplasm] => Fe2+ [cytosol] | several | - | WP_084071426.1 | -
Fe-enterobactin transport via ABC system (periplasm) | ATP [cytosol] + H2O [cytosol] + Fe-enterobactin [periplasm] => ADP [cytosol] + Fe-enterobactin [cytosol] + H+ [cytosol] + Phosphate [cytosol] | several | 3.6.3.34 | - | -
Fe-enterobactin reduction (Fe(III)-unloading) | 2 Fe-enterobactin + Reduced FMN => 2 Enterochelin + 2 Fe2+ + FMN + 2 H+ | cytosol | - | - | -
Enterochelin transport (secretion periplasm) | Enterochelin [periplasm] + H+ [periplasm] => H+ [cytosol] + Enterochelin [extracellular space] | several | - | WP_084067516.1 or WP_084071140.1 | -
Magnesium (Mg+2) ABC transporter (ubtake, periplasm) | ATP [cytosol] + H2O [cytosol] + Magnesium [periplasm] => ADP [cytosol] + H+ [cytosol] + Magnesium [cytosol] + Phosphate [cytosol] | several | 3.6.3.2 | WP_084068532.1 | -
Manganese transport in via permease (no H+) | Mn2+ [periplasm] => Mn2+ [cytosol] | several | - | WP_084071426.1 | -
Molybdate transport via ABC system (periplasm) | ATP [cytosol] + H2O [cytosol] + Molybdate [periplasm] => ADP [cytosol] + H+ [cytosol] + Molybdate [cytosol] + Phosphate [cytosol] | several | 3.6.3.29 | WP_084070431.1 and WP_084070433.1 and WP_084070436.1 | -
Nitrious oxide transport (diffusion) | Nitrous oxide [periplasm] <=> Nitrous oxide [cytosol] | several | - | none (spontaneous) | -
Ammonia reversible transport (periplasm) | Ammonium [periplasm] <=> Ammonium [cytosol] | several | - | WP_084067253.1 (can also be spontaneous) | -
Salmochelin S4 Fe III transport via ABC system periplasm | ATP [cytosol] + H2O [cytosol] + Salmochelin-S4-Fe-III [periplasm] => ADP [cytosol] + H+ [cytosol] + Phosphate [cytosol] + Salmochelin-S4-Fe-III [cytosol] | several | - | - | -
Salmochelin S4 Fe III reduction Fe III unloading | Reduced FMN + 2 Salmochelin-S4-Fe-III => 2 Fe2+ + FMN + 2 H+ + 2 Salmochelin-S4 | cytosol | - | - | -
Salmochelin S4 transport secretion periplasm | H+ [periplasm] + Salmochelin-S4 [periplasm] => H+ [cytosol] + Salmochelin-S4 [extracellular space] | several | - | - | -
Sulfate transport via ABC system (periplasm) | ATP [cytosol] + H2O [cytosol] + Sulfate [periplasm] => ADP [cytosol] + H+ [cytosol] + Phosphate [cytosol] + Sulfate [cytosol] | several | 3.6.3.25 | WP_084070431.1 and WP_084070433.1 and WP_084070436.1 | -
Zinc transport in via permease (no H+) | Zinc [periplasm] => Zinc [cytosol] | several | - | WP_084071426.1 | -
Potassium transport in via proton symport (periplasm) | H+ [periplasm] + Potassium [periplasm] => H+ [cytosol] + Potassium [cytosol] | several | - | WP_084066419.1 or WP_084067153.1 | -
Potassium transport out via proton antiport (periplasm) | Potassium [cytosol] + H+ [periplasm] => H+ [cytosol] + Potassium [periplasm] | several | - | WP_084070428.1 | -